Organism: Cynoglossus semilaevis. Proteins placed by automatic annotation (unreviewed entries).

Sub-pathway: D-glucuronate from myo-inositol
Step 1 of 1: inositol oxygenase (EC 1.13.99.1). Genes: ENSCSEG00000004038.1 (A0A3P8UZU1)
  myo-inositol + O2 = D-glucuronate + H2O + H(+) [RHEA:23696]

Pathway: myo-inositol degradation into D-glucuronate (polyol metabolism) in Cynoglossus semilaevis.
